# Protein homeostasis > ubiquitin-proteasome system > ubiquitin-fold protein deconjugation > RUB deconjugation > deneddylase activities > hydrolase (UCH3)

Organism: Glycine max
Source: MapMan bin assignment (PLAZA 5.0)

Genes assigned to this bin (3):
- LOC100527718 (ubiquitin carboxyl-terminal hydrolase 3)
- LOC100527755 (putative ubiquitin carboxyl-terminal hydrolase)
- LOC100816564 (ubiquitin carboxyl-terminal hydrolase isozyme L3-like)

Identifier: 19.2.3.3.2.2
Parent bin: Protein homeostasis > ubiquitin-proteasome system > ubiquitin-fold protein deconjugation > RUB deconjugation > deneddylase activities
